Fe-Mo cofactor biosynthesis in Natranaerovirga pectinivora

Class: Cofactor biosynthesis. Proteins placed by automatic annotation (unreviewed entries).

Other members. Genes: EDC18_1036 (A0A4R3MKW6), EDC18_1038 (A0A4R3MMQ4)
